L-lysine degradation via saccharopine pathway in Sulfurisoma sediminicola

Class: Amino-acid degradation. Proteins placed by automatic annotation (unreviewed entries).

Sub-pathway: glutaryl-CoA from L-lysine
Step 6 of 6: dihydrolipoyllysine-residue succinyltransferase (EC 2.3.1.61). Genes: DFR35_1665 (A0A497XE69)
  N(6)-[(R)-dihydrolipoyl]-L-lysyl-[protein] + succinyl-CoA = N(6)-[(R)-S(8)-succinyldihydrolipoyl]-L-lysyl-[protein] + CoA [RHEA:15213]
